Organism: Nicotiana tabacum
Source: PlantRegMap

Genes with the motif in their promoter (423):
LOC107762953, LOC107776444, LOC107796641, LOC107816883, LOC107800571, LOC107782437, LOC107823073, LOC107829349, LOC107828650, LOC107818798, LOC107820203, LOC107776292, LOC107813082, LOC107814536, LOC107810329, LOC107814926, LOC107798240, LOC107811313, LOC107790385, rpl16, LOC107807822, LOC107767920, LOC107776164, LOC107795285, LOC107786032,
LOC107811337, LOC107814510, LOC107809929, LOC107818123, LOC107809488, orf103a, LOC107787276, LOC107769685, LOC107773949, LOC107781546, LOC107764057, LOC107822488, LOC107822876, LOC107791241, LOC107762074, LOC107826891, LOC107772149, LOC107762875, LOC107801966, LOC107766633, LOC107820227, LOC107792766, LOC107762656, LOC107820924, LOC107782567,
LOC107768144, LOC107826669, LOC107761950, rps8, LOC107819632, LOC107763504, LOC107762429, LOC107798570, LOC107769777, LOC107799346, LOC107799457, LOC107766044, LOC107760862, LOC107785039, LOC107772292, LOC107808229, TRNAN-GUU, LOC107763768, LOC107831087, LOC107809677, LOC107808431, LOC107761170, LOC107801924, LOC107784359, LOC107828080,
LOC107797001, LOC107762295, LOC107769555, LOC107795621, LOC107818676, LOC107786521, LOC107781195, LOC107807589, LOC107812646, LOC107807083, LOC107808986, LOC107803681, LOC107796629, LOC107827560, LOC107819754, LOC107760905, LOC107764310, LOC107813392, LOC107767272, LOC107817024, LOC107828351, LOC107788417, LOC107789895, LOC107826802, LOC107761298,
LOC107825298, LOC107776688, LOC107768356, LOC107828234, LOC107809822, LOC107811287, LOC107820674, LOC107827060, LOC107784910, LOC107828098, LOC107813740, LOC107778087, LOC107777889, LOC107803065, LOC107764826, LOC107773026, LOC107820543, LOC107809493, LOC107823158, LOC107812630, LOC107802716, LOC107828977, LOC107790664, LOC107799415, LOC107785098,
LOC107760511, LOC107825268, LOC107825807, LOC107779209, LOC107785628, LOC107807654, LOC107782572, LOC107786793, LOC107793561, LOC107769506, LOC107794332, LOC107815088, LOC107824304, LOC107781292, LOC107779091, LOC107764876, LOC107797059, LOC107789532, LOC107791801, LOC107814545, LOC107790766, LOC107817967, LOC107821805, LOC107781381, LOC107778433,
LOC107808786, trnF(gaa), LOC107821552, LOC107805893, LOC107763578, LOC107788384, LOC107762491, LOC107774290, LOC107823647, LOC107832256, LOC107769725, LOC107802715, LOC107784648, LOC107787440, LOC107825307, LOC107808243, LOC107767892, LOC107781277, LOC107821168, LOC107787073, LOC107813076, LOC107777994, LOC107830178, LOC107831658, LOC107830014,
LOC107827432, LOC107828673, LOC107807577, LOC107819357, LOC107790526, LOC107787562, LOC107769477, LOC107803515, LOC107826588, LOC107776824, LOC107782287, LOC107822045, LOC107774780, LOC107801276, LOC107777021, LOC107826393, LOC107779423, LOC107793931, LOC107766153, LOC107822863, LOC107774924, LOC107813899, LOC107766368, LOC107769993, LOC107823775,
LOC107794895, LOC107794269, LOC107794541, sdh3, LOC107831270, LOC107816679, LOC107770937, LOC107764322, LOC107822726, LOC107820228, LOC107828185, LOC107796268, LOC107827014, LOC107768861, LOC107830762, LOC107788121, LOC107793897, LOC107806555, LOC107799101, LOC107815187, orf159b, LOC107790317, LOC107830156, LOC107783565, LOC107776036,
LOC107770795, LOC107765666, LOC107785276, LOC107825769, LOC107793182, LOC107824593, orf158, LOC107820670, LOC107793619, LOC107775044, LOC107804049, LOC107825188, LOC107769251, LOC107800236, LOC107771868, LOC107769072, LOC107793187, LOC107812527, LOC107830461, LOC107775653, LOC107817132, LOC107827290, LOC107800325, LOC107808624, LOC107823989,
LOC107801360, LOC107773069, LOC107771983, LOC107768230, LOC107811237, LOC107788795, LOC107770190, LOC107810440, LOC107823035, LOC107803100, LOC107797591, LOC107826085, LOC107776341, LOC107762662, LOC107786673, LOC107821216, LOC107786719, LOC107831756, LOC107799541, LOC107796763, LOC107804348, LOC107781036, LOC107780832, LOC107791583, LOC107794781,
LOC107822901, LOC107772498, LOC107764689, LOC107802803, LOC107820094, LOC107793903, LOC107767603, LOC107773233, LOC107801490, LOC107763724, LOC107804528, LOC107803577, LOC107799999, LOC107801357, LOC107831962, LOC107803952, LOC107760759, LOC107794545, LOC107788456, LOC107806189, LOC107809898, LOC107815374, LOC107764594, LOC107812233, LOC107825761,
LOC107787310, LOC107766943, LOC107780559, LOC107800674, LOC107790542, LOC107832267, LOC107762713, LOC107760002, trnS(gcu), LOC107761011, LOC107807902, LOC107831473, LOC107789523, LOC107791704, LOC107766229, LOC107774276, LOC107778819, LOC107814063, LOC107770077, LOC107790956, LOC107805184, LOC107826557, LOC107777743, LOC107825026, LOC107773950,
LOC107830334, LOC107817893, LOC107802987, LOC107764773, LOC107763505, LOC107814505, LOC107782725, LOC107766938, LOC107775589, LOC107803190, LOC107799699, LOC107807728, LOC107817835, LOC107787834, LOC107810404, LOC107817505, LOC107806773, LOC107808121, LOC107766807, LOC107807284, LOC107801270, TRNAT-AGU, TRNAF-GAA, LOC107777518, LOC107773752,
LOC107815321, LOC107827526, LOC107815044, TRNAL-UAA, LOC107820076, LOC107761182, LOC107768872, LOC107792529, LOC107762640, LOC107788120, LOC107789132, LOC107776468, LOC107766144, LOC107770599, LOC107808147, LOC107759941, LOC107819983, LOC107822284, LOC107786482, LOC107830075, LOC107798560, orf173, LOC107825000, LOC107773122, LOC107797526,
LOC107820719, LOC107760798, LOC107780049, LOC107809564, LOC107773751, LOC107800392, LOC107808181, LOC107780595, LOC107800335, LOC107787084, LOC107822440, LOC107830846, LOC107795740, LOC107792356, LOC107797015, LOC107798878, LOC107767976, LOC107780523, LOC107782805, LOC107777466, LOC107805444, LOC107796994, LOC107785285, LOC107811160, LOC107811525,
LOC107799955, LOC107807349, LOC107801298, LOC107764393, LOC107785075, LOC107828677, LOC107801271, LOC107771737, LOC107785330, LOC107828563, LOC107780436, LOC107770013, LOC107783775, LOC107777864, LOC107800061, LOC107818455, LOC107812108, LOC107826427, LOC107775525, LOC107786517, LOC107774532, LOC107786912, LOC107805727

Regulon: LOC107763047 targets
